Protein homeostasis > proteolysis > metallopeptidase activities > M48 families > zinc metalloprotease (OMA1)
Erigeron canadensis, MapMan bin assignment (PLAZA 5.0)

Identifier: 19.4.5.5.3
Parent bin: Protein homeostasis > proteolysis > metallopeptidase activities > M48 families

Genes assigned to this bin (2):
- ECA233G0610
- ECA233G6122
